# LYPD3
Organism: Callithrix jacchus

Ligands in cell-cell communication lists:
1. AGR2: listed by ConnectomeDB2025; inferred from the human pair; PMID 32140067